KBase model GCF_000223395.1: Streptomycin biosynthesis
Organism: Pyrolobus fumarii 1A
6 reactions and 6 genes.
The model file names no subsystems; reactions are grouped by the subsystem or pathway that their identifiers have in BiGG, VMH, KEGG or MetaCyc, so a group may be only a fragment of its pathway.

1. dTTP:alpha-D-glucose-1-phosphate thymidylyltransferase (rxn01675_c0), EC 2.7.7.24
   Glucose-1-phosphate + TTP <-> PPi + dTDPglucose  (cytosol)
   Genes: PYRFU_RS03350
   KEGG R02328

2. dTDPglucose 4,6-hydro-lyase (rxn01997_c0), EC 4.2.1.46
   dTDPglucose -> H2O + dTDP-4-oxo-6-deoxy-D-glucose  (cytosol)
   Genes: rfbB
   KEGG R06513

3. dTDP-4-dehydro-6-deoxy-D-glucose 3,5-epimerase (rxn02000_c0), EC 5.1.3.13
   dTDP-4-oxo-6-deoxy-D-glucose <-> dTDP-4-oxo-L-rhamnose  (cytosol)
   Genes: rfbC
   KEGG R06514

4. dTDP-6-deoxy-L-mannose:NADP+ 4-oxidoreductase (rxn02003_c0), EC 1.1.1.133
   NADP + dTDP-rhamnose <-> NADPH + H+ + dTDP-4-oxo-L-rhamnose  (cytosol)
   Genes: PYRFU_RS02685 and rfbD
   KEGG R02777

5. 1D-myo-Inositol 3-phosphate phosphohydrolase (rxn00883_c0), EC 3.1.3.25
   H2O + Inositol 3-phosphate -> Phosphate + L-Inositol  (cytosol)
   Genes: PYRFU_RS07195
   KEGG R01187

6. myo-Inositol:NAD+ 2-oxidoreductase (rxn00879_c0), EC 1.1.1.18
   NAD + L-Inositol -> NADH + H+ + 2-Inosose  (cytosol)
   KEGG R01183